Organism: Ciona savignyi. Proteins placed by automatic annotation (unreviewed entries).

Other members. Genes: ENSCSAVG00000002893.1 (H2YHR1), ENSCSAVG00000010345.1 (H2ZIZ3)

Pathway: protein neddylation (protein modification) in Ciona savignyi.
